AGORA2 Bacteroides oleiciplenus YIT 12058: Vitamin B6 metabolism
Organism: Bacteroides oleiciplenus YIT 12058
14 reactions and 14 genes.

reaction | equation | compartment | EC | gene rule | PMID
Erythrose 4-phosphate dehydrogenase | D-Erythrose 4-phosphate + H2O + NAD+ <-> 4-Phospho-D-erythronate + 2 H+ + NADH | cytosol | 1.2.1.72 | 742727.4.1621.peg | -
Erythronate 4-phosphate (4per) dehydrogenase | 4-Phospho-D-erythronate + NAD+ <-> H+ + NADH + 2-Oxo-3-hydroxy-4-phosphobutanoate | cytosol | 1.1.1.290 | 742727.4.2200_3.peg or 742727.4.933_4.peg or 742727.4.958_4.peg | -
O-Phospho-4-hydroxy-L-threonine:2-oxoglutarate aminotransferase | L-glutamate + 2-Oxo-3-hydroxy-4-phosphobutanoate <-> 2-Oxoglutarate + O-Phospho-4-hydroxy-L-threonine | cytosol | 2.6.1.52 | 742727.4.934.peg | -
4-Hydroxy-L-threonine synthase | H2O + O-Phospho-4-hydroxy-L-threonine -> 4-Hydroxy-L-threonine + phosphate | cytosol | 4.2.3.1 | g.27474.CDS.4570 | -
Pyridoxine 5-phosphate synthase | 1-deoxy-D-xylulose 5-phosphate + NAD+ + O-Phospho-4-hydroxy-L-threonine -> CO2 + 2 H2O + H+ + NADH + Pyridoxine 5-phosphate + phosphate | cytosol | 2.6.99.2 | 742727.4.peg.2977 | -
Pyridoxine 5-Phosphate Oxidase | O2 + Pyridoxine 5-phosphate -> Hydrogen peroxide + Pyridoxal 5-phosphate | cytosol | 1.4.3.5 | 742727.4.850.peg | -
pyridoxine 5-phosphate oxidase (anaerboic | NAD+ + Pyridoxine 5-phosphate -> H+ + NADH + Pyridoxal 5-phosphate | cytosol | 1.4.3.5 | 742727.4.peg.850 | -
NAD-dependent threonine 4-phosphate dehydrogenase | NAD+ + O-Phospho-4-hydroxy-L-threonine <-> 2-Amino-3-oxo-4-phosphonooxybutyrate + H+ + NADH | cytosol | 1.1.1.262 | 742727.4.1334_6.peg | -
4-hydroxythreonine-4-phosphate dehydrogenase | 2-Amino-3-oxo-4-phosphonooxybutyrate + H+ -> 3-Amino-2-oxopropyl phosphate + CO2 | cytosol | 1.1.1.262 | g.27474.CDS.1853 | -
pyridoxine 5-phosphate synthase | 3-Amino-2-oxopropyl phosphate + 1-deoxy-D-xylulose 5-phosphate -> 2 H2O + H+ + Pyridoxine 5-phosphate + phosphate | cytosol | 2.6.99.2 | 742727.4.2977.peg | -
Pyridoxamine Kinase | ATP + Pyridoxamine -> ADP + H+ + Pyridoxamine 5-phosphate | cytosol | 2.7.1.35 | g.27474.CDS.3420 | -
Pyridoxamine 5-Phosphate Oxidase | H2O + O2 + Pyridoxamine 5-phosphate -> Hydrogen peroxide + Ammonium + Pyridoxal 5-phosphate | cytosol | 1.4.3.5 | 742727.4.peg.850 | -
Pyridoxal Kinase | ATP + Pyridoxal -> ADP + H+ + Pyridoxal 5-phosphate | cytosol | 2.7.1.35 | 742727.4.3460_11.peg | -
Pyridoxine Kinase | ATP + Pyridoxine -> ADP + H+ + Pyridoxine 5-phosphate | cytosol | 2.7.1.35 | g.27474.CDS.3420 | -